Organism: Pseudomonas nabeulensis. Proteins placed by automatic annotation (unreviewed entries).

Sub-pathway: isopentenyl diphosphate from 1-deoxy-D-xylulose 5-phosphate
Step 1 of 6: 1-deoxy-D-xylulose-5-phosphate reductoisomerase (EC 1.1.1.267). Genes: dxr (DYL61_11025, A0A4Z0B4J5)
  2-C-methyl-D-erythritol 4-phosphate + NADP(+) = 1-deoxy-D-xylulose 5-phosphate + NADPH + H(+) [RHEA:13717]
Step 2 of 6: 2-C-methyl-D-erythritol 4-phosphate cytidylyltransferase (EC 2.7.7.60). Genes: ispD (DYL61_11105, A0A4Z0B757)
  2-C-methyl-D-erythritol 4-phosphate + CTP + H(+) = 4-CDP-2-C-methyl-D-erythritol + diphosphate [RHEA:13429]
Step 3 of 6: 4-(cytidine 5'-diphospho)-2-C-methyl-D-erythritol kinase (EC 2.7.1.148). Genes: ispE (DYL61_05970, A0A4Z0B958)
  4-CDP-2-C-methyl-D-erythritol + ATP = 4-CDP-2-C-methyl-D-erythritol 2-phosphate + ADP + H(+) [RHEA:18437]
Step 4 of 6: 2-C-methyl-D-erythritol 2,4-cyclodiphosphate synthase (EC 4.6.1.12). Genes: ispF (DYL61_11125, A0A4Z0B4M0)
  4-CDP-2-C-methyl-D-erythritol 2-phosphate = 2-C-methyl-D-erythritol 2,4-cyclic diphosphate + CMP [RHEA:23864]
Step 5 of 6: (E)-4-hydroxy-3-methylbut-2-enyl-diphosphate synthase (flavodoxin) (EC 1.17.7.3). Genes: ispG (DYL61_20575, A0A4Z0AW92)
  (2E)-4-hydroxy-3-methylbut-2-enyl diphosphate + oxidized [flavodoxin] + H2O + 2 H(+) = 2-C-methyl-D-erythritol 2,4-cyclic diphosphate + reduced [flavodoxin] [RHEA:43604]
Step 6 of 6: 4-hydroxy-3-methylbut-2-enyl diphosphate reductase (EC 1.17.7.4). Genes: ispH (DYL61_05790, A0A4Z0B8N9)
  isopentenyl diphosphate + 2 oxidized [2Fe-2S]-[ferredoxin] + H2O = (2E)-4-hydroxy-3-methylbut-2-enyl diphosphate + 2 reduced [2Fe-2S]-[ferredoxin] + 2 H(+) [RHEA:24488]
  dimethylallyl diphosphate + 2 oxidized [2Fe-2S]-[ferredoxin] + H2O = (2E)-4-hydroxy-3-methylbut-2-enyl diphosphate + 2 reduced [2Fe-2S]-[ferredoxin] + 2 H(+) [RHEA:24825]

Pathway: isopentenyl diphosphate biosynthesis via DXP pathway (isoprenoid biosynthesis) in Pseudomonas nabeulensis.
